Organism: Brassica oleracea
Source: MapMan bin assignment (PLAZA 5.0)

Genes assigned to this bin (1):
- BolC2t09791H

MapMan bin: Protein biosynthesis > translation initiation > Pre-Initiation Complex (PIC) module > eIF2 Met-tRNA binding factor activity > eIF2-alpha kinase co-activator (ILITHYIA/GCN1)
Identifier: 17.4.1.2.6
Parent bin: Protein biosynthesis > translation initiation > Pre-Initiation Complex (PIC) module > eIF2 Met-tRNA binding factor activity
